A KEGG organism pathway
Organism: Neobacillus cucumis (Prokaryotes > Bacteria > Bacilli > Neobacillus)
Derived from the reference map by orthology, which does not show that the pathway is active here.
Only part of this genome's gene assignments is listed here.

## Reaction sequence 1 (genes listed for only part of it)
1. Malonyl-[acyl-carrier protein] => Malonyl-[acp] methyl ester. Reaction R09543.
2. Malonyl-[acp] methyl ester => 3-Ketoglutaryl-[acp] methyl ester. Malonyl-[acp] methyl ester + Malonyl-[acyl-carrier protein] <=> 3-Ketoglutaryl-[acp] methyl ester + CO2 + Acyl-carrier protein (R10115, EC 2.3.1.179). Catalysed by 3-oxoacyl-[acyl-carrier-protein] synthase II: fabF (QNK12_06820), fabF (QNK12_30960).
3. 3-Ketoglutaryl-[acp] methyl ester => 3-Hydroxyglutaryl-[acp] methyl ester. 3-Ketoglutaryl-[acp] methyl ester + NADPH + H+ <=> 3-Hydroxyglutaryl-[acp] methyl ester + NADP+ (R10116, EC 1.1.1.100). Catalysed by 3-oxoacyl-[acyl-carrier protein] reductase: QNK12_08140, fabG (QNK12_08935), QNK12_09250, fabG (QNK12_10335), QNK12_11745, QNK12_11905, QNK12_13965, QNK12_13970, QNK12_18735, QNK12_18830, QNK12_21225, QNK12_28800.
4. 3-Hydroxyglutaryl-[acp] methyl ester => Enoylglutaryl-[acp] methyl ester. 3-Hydroxyglutaryl-[acp] methyl ester <=> Enoylglutaryl-[acp] methyl ester + H2O (R10117, EC 4.2.1.59). Catalysed by 3-hydroxyacyl-[acyl-carrier-protein] dehydratase: fabZ (QNK12_29870).
5. Enoylglutaryl-[acp] methyl ester => Glutaryl-[acp] methyl ester. Enoylglutaryl-[acp] methyl ester + NADPH + H+ <=> Glutaryl-[acp] methyl ester + NADP+ (R10118, EC 1.3.1.10). Catalysed by enoyl-[acyl-carrier protein] reductase I: fabI (QNK12_06975).
6. Glutaryl-[acp] methyl ester => 3-Ketopimeloyl-[acp] methyl ester. Glutaryl-[acp] methyl ester + Malonyl-[acyl-carrier protein] <=> 3-Ketopimeloyl-[acp] methyl ester + CO2 + Acyl-carrier protein (R10119, EC 2.3.1.179). Catalysed by 3-oxoacyl-[acyl-carrier-protein] synthase II: fabF.
7. 3-Ketopimeloyl-[acp] methyl ester => 3-Hydroxypimeloyl-[acp] methyl ester. 3-Ketopimeloyl-[acp] methyl ester + NADPH + H+ <=> 3-Hydroxypimeloyl-[acp] methyl ester + NADP+ (R10120, EC 1.1.1.100). Catalysed by 3-oxoacyl-[acyl-carrier protein] reductase: QNK12_08140, fabG, QNK12_09250, QNK12_11745, QNK12_11905, QNK12_13965, QNK12_13970, QNK12_18735, QNK12_18830, QNK12_21225, QNK12_28800.
8. 3-Hydroxypimeloyl-[acp] methyl ester => Enoylpimeloyl-[acp] methyl ester. 3-Hydroxypimeloyl-[acp] methyl ester <=> Enoylpimeloyl-[acp] methyl ester + H2O (R10121, EC 4.2.1.59). Catalysed by 3-hydroxyacyl-[acyl-carrier-protein] dehydratase: fabZ.
9. Enoylpimeloyl-[acp] methyl ester => Pimeloyl-[acyl-carrier protein] methyl ester. Enoylpimeloyl-[acp] methyl ester + NADPH + H+ <=> Pimeloyl-[acyl-carrier protein] methyl ester + NADP+ (R10122, EC 1.3.1.10). Catalysed by enoyl-[acyl-carrier protein] reductase I: fabI.
10. Pimeloyl-[acyl-carrier protein] methyl ester => Pimeloyl-[acyl-carrier protein]. Reaction R09725.

## Further reactions
- Dethiobiotin => Biotin. Dethiobiotin + Sulfur donor + 2 S-Adenosyl-L-methionine + 2 e- + 2 H+ <=> Biotin + 2 L-Methionine + 2 5'-Deoxyadenosine (R01078, EC 2.8.1.6). Catalysed by biotin synthase: bioB (QNK12_12905).
- Biotin => Biotinyl-5'-AMP. ATP + Biotin <=> Diphosphate + Biotinyl-5'-AMP (R01074, EC 6.3.4.15). Catalysed by BirA family transcriptional regulator, biotin operon repressor / biotin---[acetyl-CoA-carboxylase] ligase: QNK12_21875.
- Biotinyl-5'-AMP => Holo-[carboxylase]. Biotinyl-5'-AMP + Apo-[carboxylase] <=> AMP + Holo-[carboxylase] (R05145, EC 6.3.4.15). Catalysed by BirA family transcriptional regulator, biotin operon repressor / biotin---[acetyl-CoA-carboxylase] ligase: QNK12_21875.

Name of this pathway: Biotin metabolism - Neobacillus cucumis
KEGG pathway ncm00780
Class: Metabolism > Metabolism of cofactors and vitamins
